# Acarbose and validamycin biosynthesis - Cobetia amphilecti
KEGG pathway camh00525
Organism: Cobetia amphilecti (Prokaryotes > Bacteria > other Gammaproteobacteria > Cobetia)
Derived from the reference map by orthology, which does not show that the pathway is active here.
Class: Metabolism > Biosynthesis of other secondary metabolites

[Reactions]
D-Glucose 1-phosphate => dTDP-glucose. dTTP + D-Glucose 1-phosphate <=> Diphosphate + dTDP-glucose (R02328, EC 2.7.7.24). Catalysed by glucose-1-phosphate thymidylyltransferase: rfbA (LCW13_10650).
dTDP-glucose => dTDP-4-oxo-6-deoxy-D-glucose. dTDP-glucose <=> dTDP-4-oxo-6-deoxy-D-glucose + H2O (R06513, EC 4.2.1.46). Catalysed by dTDP-glucose 4,6-dehydratase: rfbB (LCW13_10660).
